Organism: Candidatus Formimonas warabiya. Proteins placed by automatic annotation (unreviewed entries).

Sub-pathway: succinate from succinyl-CoA (ligase route)
Step 1 of 1: succinate--CoA ligase (ADP-forming) (EC 6.2.1.5). Genes: DCMF_00460 (A0A3G1KM13)
  succinate + ATP + CoA = succinyl-CoA + ADP + phosphate [RHEA:17661]
Step 1 of 1: succinate--CoA ligase (ADP-forming) (EC 6.2.1.5); succinate--CoA ligase (GDP-forming) (EC 6.2.1.4). Genes: sucD (DCMF_09425, A0A3G1KR76), sucD (DCMF_16030, A0A3G1KUG0), sucC (DCMF_09430, A0A3G1L136)
  succinate + ATP + CoA = succinyl-CoA + ADP + phosphate [RHEA:17661]
  GTP + succinate + CoA = succinyl-CoA + GDP + phosphate [RHEA:22120]

Not placed at a step:
Other members. Genes: DCMF_01715 (A0A3G1KML6), DCMF_10375 (A0A3G1KRN6), DCMF_16735 (A0A3G1KVF2), DCMF_22640 (A0A3G1KXC5), DCMF_06190 (A0A3G1L0T7), DCMF_24025 (A0A3G1L2I7)

Pathway: tricarboxylic acid cycle (carbohydrate metabolism) in Candidatus Formimonas warabiya.
